A KEGG organism pathway
Organism: Gavia stellata (red-throated loon) (Eukaryotes > Animals > Birds > other Neoaves)
Projected from a reference pathway through KEGG orthologs, so not all of it need apply to this organism.
Only part of this genome's gene assignments is listed here.

## Interactions and regulation (reference wiring, genes placed by orthology)
- The complex of WASF1 + ABI2 + NCKAP1 + CYFIP2 activates ARPC5L group (ARPC5L, ARPC5, ARPC3, ARPC1A, ACTR3B, ACTR3, ACTR2, ARPC2).
- ARPC5L group activates ACTG1/ACTB.
- WNT16 group (WNT16, WNT4, WNT2B, WNT7B, WNT7A, WNT11, WNT9A, 104254956 [WNT11], 104260197 [WNT9]) activates the complex of LRP6 + FZD10 group (FZD10, FZD2, FZD5, FZD3, FZD4, FZD6, 104254350 [FZD1_7]).
- The complex of LRP6 + FZD10 group activates DVL1/DVL3.
- DVL1/DVL3 inhibits the complex of GSK3B + AXIN1 + APC.
- CDH4 group (CDH4, CDH5, CDH7, CDH11, CDH12, CDH13, CDH17, CDH20, CDH26, CDH22, 104259843 [CDH10]) dissociates from CTNND1 and CTNNB1.
- CTNND1 activates VAV3.
- CTNND1 inhibits RHOA.
- VAV3 activates CDC42 and RAC1/RAC2/RAC3.
- RHOA activates 104260473 [ROCK1].
- 104260473 [ROCK1] indirectly activates CHUK/IKBKB.
- CHUK/IKBKB phosphorylates NFKBIA.
- NFKBIA dissociates from NFKB1.
- CTNNB1 indirectly activates CTNNB1.
- CTNNB1 activates the complex of LEF1/TCF7L2 + CREBBP.
- GSK3B inhibits CTNNB1 by phosphorylation.
- AXIN1 activates the complex of GSK3B + APC + CSNK1A1.
- RAC1/RAC2/RAC3 activates WASF1.
- CDH4 group binds CTNNB1 and CTNND1.
- CDH4 group activates EGFR, MET, FLT4/KDR, IGF1R and PDGFRA/PDGFRB.
- CTNND1 activates ARHGAP35.
- ARHGAP35 inhibits RHOA.
- FMN1 group (FMN1, LIMA1, TJP1, VCL, ACTN1) binds ACTG1/ACTB.
- WWC1 activates the complex of LATS2/LATS1 + MOB1B.
- The complex of LATS2/LATS1 + MOB1B inhibits the complex of TEAD1 + YAP1 by phosphorylation.
- 104259845 [NF2] activates SAV1.
- SAV1 activates LATS2/LATS1 by phosphorylation.
- PCDH11X group (PCDH11X, PCDH20, PCDH1, PCDH9) inhibits PPP1CC/PPP1CB and CTNNB1.
- PCDH18 group (PCDH18, PCDH12, PCDH8, PCDH17, PCDH19, PCDHA1) indirectly activates the complex of GSK3B + APC + CSNK1A1.
- PCDH18 group activates TAOK1/TAOK3.
- PCDH18 group binds CDH11.
- TAOK1/TAOK3 activates MAP2K3 by phosphorylation.
- MAP2K3 activates MAPK11 group (MAPK11, MAPK14, MAPK13, MAPK12) by phosphorylation.
- MAPK11 group activates the complex of PCDH18 group + TAOK1/TAOK3.
- EGFR indirectly activates RRAS2 group (RRAS2, MRAS, HRAS, KRAS, NRAS).
- RRAS2 group activates RAF1.
- RAF1 activates MAP2K1/MAP2K2 by phosphorylation.
- MAP2K1/MAP2K2 activates MAPK1 by phosphorylation.
- PCDH18 group binds GABRR2 group (GABRR2, GABRR1, GABRR3, GABRA6, GABRA1, GABRA3, GABRA5, GABRB1, GABRB3, GABRB2, GABRD, GABRE, GABRG2, GABRG1, GABRP, GABRQ, 104258512 [GABRP]) and the complex of WASF1 + ABI2 + NCKAP1 + CYFIP2.
- The complex of WASF1 + ABI2 + NCKAP1 + CYFIP2 activates ARPC5L group.
- ACTG1/ACTB indirectly activates GABRR2 group.
- PKP1 inhibits the complex of YWHAB group (YWHAB, YWHAQ, YWHAZ, YWHAE, YWHAG, YWHAH) + YAP1.
- PKP2 indirectly activates YAP1.
- SHOC2 activates RRAS2 group.
- PCDH15 binds the complex of LHFPL2/LHFPL6 + TMIE + TMC2 group (TMC2, TMC5, TMC3, TMC7, 104258889 [TMC]) + CIB2.
- USH1C/USH1G binds MYO1E group (MYO1E, MYO1B, MYO1C, MYO1H, MYO1D, MYO7A).
- WNT16 group activates the complex of LRP6 + FZD10 group.
- The complex of LRP6 + FZD10 group indirectly activates CTNNB1.
- CTNNB1 activates the complex of LEF1/TCF7L2 + CREBBP.
- The complex of 104262617 [DSG4]/104263269 [DSG2] + 104250305 [DSC2] binds the complex of PKP3/PKP1/PKP2 + DSP.
- The complex of 104262617 [DSG4]/104263269 [DSG2] + 104250305 [DSC2] indirectly activates GJA1 and SCN3B.
- The complex of PKP3/PKP1/PKP2 + DSP binds KRT20 group (KRT20, KRT23, KRT80, VIM, 104250950 [KRT1], 104252161 [KRT1], 104252425 [KRT1], 104252552 [KRT1], 104255600 [KRT1], 104259588 [KRT1], 104259589 [KRT1], 104261539 [KRT1], 104255304 [KRT2], 104255307 [KRT2], 104259902 [KRT2], 104259904 [KRT2], 104262429 [KRT2], 104262430 [KRT2], 104262432 [KRT2], 104262433 [KRT2], 104265029 [KRT2], 104265037 [KRT2]).
- DCHS2/DCHS1 binds FAT4.
- FAT4 binds AMOTL1, the complex of MPDZ + PALS1 and RERE.
- CELSR1 binds the complex of CELSR1 + VANGL1.
- FAT2/FAT1 binds RERE, ABI2 group (ABI2, NCKAP1, CYFIP2, WASF1) and ENAH/104260316 [EVL].
- VANGL1 activates PRICKLE2/PRICKLE1.
- WNT11/104254956 [WNT11] activates the complex of CELSR1 + FZD10 group.
- The complex of CELSR1 + FZD10 group activates the complex of DVL1/DVL3 + ANKRD6.
- The complex of DVL1/DVL3 + ANKRD6 activates DAAM2.
- The complex of DVL1/DVL3 + ANKRD6 indirectly activates RAC1/RAC2/RAC3.
- DAAM2 dissociates from RHOA.
- RHOA indirectly activates MAPK9/MAPK8/MAPK10.
- RAC1/RAC2/RAC3 indirectly activates MAPK9/MAPK8/MAPK10.

## Genes
- WNT2B (104257464): wingless-type MMTV integration site family, member 2 [K00182]
- WNT4 (104254940): wingless-type MMTV integration site family, member 4 [K00408]
- WNT7B (104261192): wingless-type MMTV integration site family, member 7 [K00572]
- WNT7A (104263926): wingless-type MMTV integration site family, member 7 [K00572]
- 104260197: wingless-type MMTV integration site family, member 9 [K01064]
- WNT9A (104261095): wingless-type MMTV integration site family, member 9 [K01064]
- 104254956: wingless-type MMTV integration site family, member 11 [K01384]
- WNT11 (104260417): wingless-type MMTV integration site family, member 11 [K01384]
- WNT16 (104257268): wingless-type MMTV integration site family, member 16 [K01558]
- APC (104254475): adenomatous polyposis coli protein [K02085]
- CTNNB1 (104259786): catenin beta 1 [K02105]
- AXIN1 (104265102): axin 1 [K02157]
- FZD2 (104262758): frizzled 2 [K02235]
- FZD3 (104254642): frizzled 3 [K02329]
- DVL1 (104251796): segment polarity protein dishevelled [K02353]
- DVL3 (104254635): segment polarity protein dishevelled [K02353]
- FZD4 (104257811): frizzled 4 [K02354]
- FZD5 (104262284): frizzled 5/8 [K02375]
- FZD6 (104258591): frizzled 6 [K02376]
- 104254350: frizzled 1/7 [K02432]
- NFKB1 (104261864): nuclear factor NF-kappa-B p105 subunit [K02580]
- HRAS (104254756): GTPase HRas [K02833]
- FZD10 (104261820): frizzled 9/10 [K02842]
- LRP6 (104260346): low density lipoprotein receptor-related protein 5/6 [K03068]
- GSK3B (104263022): glycogen synthase kinase-3 beta [K03083; EC 2.7.11.26]
- EGFR (104254604): epidermal growth factor receptor [K04361; EC 2.7.10.1]
- PDGFRA (104264045): platelet-derived growth factor receptor alpha [K04363; EC 2.7.10.1]
- RAF1 (104251683): RAF proto-oncogene serine/threonine-protein kinase-like [K04366; EC 2.7.11.1]
- MAP2K1 (104257768): dual specificity mitogen-activated protein kinase kinase 1 [K04368; EC 2.7.12.2]
- MAP2K2 (104257187): dual specificity mitogen-activated protein kinase kinase 2 [K04369; EC 2.7.12.2]
- MAPK1 (104265038): mitogen-activated protein kinase 1 [K04371; EC 2.7.11.24]
- RAC1 (104252813): ras-related C3 botulinum toxin substrate 1 [K04392]
- CDC42 (104264245): cell division control protein 42 homolog isoform X1 [K04393]
- TAOK1 (104254875): serine/threonine-protein kinase TAO1 isoform X1 [K04429; EC 2.7.11.1]
- TAOK3 (104262656): serine/threonine-protein kinase TAO3 isoform X1 [K04429; EC 2.7.11.1]
- MAP2K3 (104262007): dual specificity mitogen-activated protein kinase kinase 3 [K04432; EC 2.7.12.2]
- MAPK9 (104255912): mitogen-activated protein kinase 9 isoform X1 [K04440; EC 2.7.11.24]
- MAPK8 (104261666): mitogen-activated protein kinase 8 isoform X1 [K04440; EC 2.7.11.24]
- MAPK10 (104262317): mitogen-activated protein kinase 10 [K04440; EC 2.7.11.24]
- MAPK11 (104250287): mitogen-activated protein kinase 11 [K04441; EC 2.7.11.24]
- MAPK14 (104251557): mitogen-activated protein kinase 14 [K04441; EC 2.7.11.24]
- MAPK13 (104251718): mitogen-activated protein kinase 13 [K04441; EC 2.7.11.24]
- MAPK12 (104254581): mitogen-activated protein kinase 12 [K04441; EC 2.7.11.24]
- CHUK (104260485): inhibitor of nuclear factor kappa-B kinase subunit alpha [K04467; EC 2.7.11.10]
- TCF7L2 (104263863): transcription factor 7-like 2 [K04491]
- LEF1 (104254847): lymphoid enhancer-binding factor 1 [K04492]
- CREBBP (104262495): LOW QUALITY PROTEIN: CREB-binding protein-like [K04498; EC 2.3.1.48]
- PSEN1 (104258100): presenilin 1 [K04505; EC 3.4.23.-]
- VANGL1 (104255910): vang-like [K04510]
- PRICKLE2 (104254273): prickle [K04511]
- PRICKLE1 (104259702): prickle [K04511]
- DAAM2 (104261349): disheveled-associated activator of morphogenesis 2-like isoform X1 [K04512]
- RHOA (104261228): transforming protein RhoA [K04513]
- 104260473: rho-associated protein kinase 1-like [K04514; EC 2.7.11.39]
- PSEN2 (104251611): presenilin 2 [K04522; EC 3.4.23.-]
- CELSR1 (104259184): cadherin EGF LAG seven-pass G-type receptor 1 [K04600]
- NFKBIA (104258165): NF-kappa-B inhibitor alpha [K04734]
- SCN3B (104263380): voltage-gated sodium channel type III beta [K04847]
- IGF1R (104263004): insulin-like growth factor 1 receptor [K05087; EC 2.7.10.1]
- PDGFRB (104258673): platelet-derived growth factor receptor beta [K05089; EC 2.7.10.1]
- FLT4 (104261003): vascular endothelial growth factor receptor 3 isoform X1 [K05097; EC 2.7.10.1]
- KDR (104264715): vascular endothelial growth factor receptor 2 [K05098; EC 2.7.10.1]
- MET (104261715): hepatocyte growth factor receptor [K05099; EC 2.7.10.1]
- GABRA6 (104251599): gamma-aminobutyric acid receptor subunit alpha-6 [K05175]
- GABRA1 (104251952): gamma-aminobutyric acid receptor subunit alpha-1 [K05175]
- GABRA3 (104253404): gamma-aminobutyric acid receptor subunit alpha-3 [K05175]
- GABRA5 (104265071): gamma-aminobutyric acid receptor subunit alpha-5 [K05175]
- GABRB1 (104250461): gamma-aminobutyric acid receptor subunit beta-1-like [K05181]
- GABRB3 (104252455): gamma-aminobutyric acid receptor subunit beta-3-like [K05181]
- GABRB2 (104258055): gamma-aminobutyric acid receptor subunit beta-2 [K05181]
- GABRD (104252048): gamma-aminobutyric acid receptor subunit delta isoform X1 [K05184]
- GABRE (104259447): gamma-aminobutyric acid receptor subunit gamma-4 [K05185]
- GABRG2 (104253340): gamma-aminobutyric acid receptor subunit gamma-2 [K05186]
- GABRG1 (104256684): gamma-aminobutyric acid receptor subunit gamma-1-like [K05186]
- GABRP (104253226): gamma-aminobutyric acid receptor subunit pi [K05189]
- 104258512: gamma-aminobutyric acid receptor subunit pi-like [K05189]
- GABRR2 (104253345): gamma-aminobutyric acid receptor subunit rho-2 [K05190]
- GABRR1 (104257765): gamma-aminobutyric acid receptor subunit rho-1 isoform X1 [K05190]
- GABRR3 (104260547): gamma-aminobutyric acid receptor subunit rho-3 [K05190]
- GABRQ (104262708): gamma-aminobutyric acid receptor subunit beta-4 isoform X1 [K05192]
- RERE (104261824): arginine-glutamic acid dipeptide repeats protein [K05628]
- CTNND1 (104254941): catenin (cadherin-associated protein), delta 1 [K05690]
- ACTG1 (104256358): actin, cytoplasmic 2-like [K05692]
- ACTB (104259915): actin, cytoplasmic 2 isoform X1 [K05692]
- ACTN1 (104254149): alpha-actinin-1 [K05699]
- VCL (104258903): vinculin [K05700]
- TJP1 (104251021): tight junction protein ZO-1 isoform X1 [K05701]
- VAV3 (104255490): guanine nucleotide exchange factor VAV [K05730]
- ARHGAP35 (104255548): glucocorticoid receptor DNA-binding factor 1 [K05732]
- ENAH (104255902): enabled [K05746]
- CYFIP2 (104263345): cytoplasmic FMR1-interacting protein 2 isoform X1 [K05749]
- NCKAP1 (104259208): NCK-associated protein 1 [K05750]
- ABI2 (104256467): abl interactor 2 [K05751]
- WASF1 (104263979): wiskott-Aldrich syndrome protein family member 1 [K05753]
- ARPC5L (104255485): actin-related protein 2\/3 complex subunit 5-like protein [K05754]
- ARPC5 (104264644): actin-related protein 2\/3 complex subunit 5 [K05754]
- ARPC3 (104258331): actin-related protein 2\/3 complex subunit 3 [K05756]
- ARPC1A (104251819): actin-related protein 2\/3 complex subunit 1A [K05757]
- ARPC2 (104258151): actin-related protein 2\/3 complex subunit 2 [K05758]
- PALS1 (104257578): MAGUK p55 subfamily member 5 [K06091]
- MPDZ (104260288): multiple PDZ domain protein [K06095]
- AMOTL1 (104255186): angiomotin like [K06104]
- NCSTN (104258799): nicastrin [K06171]
- 104259342: gamma-secretase subunit APH-1 [K06172]
- PPP1CC (104255077): serine/threonine-protein phosphatase PP1 catalytic subunit [K06269; EC 3.1.3.16]
- PPP1CB (104263830): serine/threonine-protein phosphatase PP1 catalytic subunit [K06269; EC 3.1.3.16]
- CDH5 (104253497): cadherin 5, type 2, VE-cadherin [K06533]
- YWHAE (104259722): 14-3-3 protein epsilon isoform X1 [K06630]
- MOB1B (104252634): MOB kinase activator 1B [K06685]
- ADAM10 (104256756): disintegrin and metalloproteinase domain-containing protein 10 [K06704; EC 3.4.24.81]
- CDH4 (104259113): cadherin 4, type 1, R-cadherin [K06797]
- CDH7 (104250680): cadherin 7, type 2 [K06799]
- 104259843: cadherin 10, type 2, T2-cadherin [K06802]
- CDH11 (104260936): cadherin 11, type 2, OB-cadherin [K06803]
- CDH12 (104264462): cadherin 12, type 2, N-cadherin 2 [K06804]
- CDH20 (104251527): cadherin 20, type 2 [K06807]
- CDH13 (104253509): cadherin-13 [K06808]
- CDH17 (104256764): cadherin 17, LI cadherin [K06811]
- CDH22 (104253383): cadherin 22 [K06812]
- IKBKB (104250915): inhibitor of nuclear factor kappa-B kinase subunit beta [K07209; EC 2.7.11.10]
- GJA1 (104257704): gap junction alpha-1 protein [K07372]
- 104263269: desmoglein 2 [K07597]
- 104262617: desmoglein 4 [K07599]
- 104250305: desmocollin-2-like [K07601]
- 104250950: keratin, type I cytoskeletal 15-like [K07604]
- 104252161: keratin, type I cytoskeletal 19 [K07604]
- KRT20 (104252342): keratin, type I cytoskeletal 20 [K07604]
- 104252425: keratin, type I cytoskeletal 19-like [K07604]
- 104252552: keratin, type I cytoskeletal 12-like [K07604]
- 104255600: LOW QUALITY PROTEIN: keratin, type I cytoskeletal 13-like [K07604]
- 104259588: keratin, type I cytoskeletal 17-like [K07604]
- 104259589: keratin, type I cytoskeletal 17-like [K07604]
- 104261539: keratin, type I cytoskeletal 42-like [K07604]
- KRT23 (104262283): LOW QUALITY PROTEIN: keratin, type I cytoskeletal 23 [K07604]
- 104255304: keratin, type II cytoskeletal 5-like [K07605]
- 104255307: keratin, type II cytoskeletal cochleal-like [K07605]
- KRT80 (104259901): keratin, type II cytoskeletal 80 [K07605]
- 104259902: keratin, type II cytoskeletal cochleal [K07605]
- 104259904: keratin, type II cuticular Hb4-like [K07605]
- 104262429: keratin, type II cytoskeletal 5-like [K07605]
- 104262430: keratin, type II cytoskeletal 4-like [K07605]
- 104262432: keratin, type II cytoskeletal 4-like [K07605]
- 104262433: keratin, type II cytoskeletal 6A-like [K07605]
- 104265029: LOW QUALITY PROTEIN: keratin, type II cytoskeletal 3-like [K07605]
- 104265037: keratin, type II cytoskeletal 4-like [K07605]
- VIM (104265090): vimentin [K07606]
- KRAS (104250297): GTPase HRas [K07827]
- NRAS (104260191): GTPase NRas [K07828]
- RRAS2 (104254364): ras-related protein R-Ras2 [K07830]
- MRAS (104262633): ras-related protein M-Ras [K07831]
- RAC2 (104252532): Ras-related C3 botulinum toxin substrate 2 [K07860]
- RAC3 (104252477): Ras-related C3 botulinum toxin substrate 3 [K07861]
- LATS2 (104250351): serine/threonine-protein kinase LATS2 [K08791; EC 2.7.11.1]
- LATS1 (104253516): serine/threonine-protein kinase LATS1 [K08791; EC 2.7.11.1]
- CSNK1A1 (104251138): casein kinase I isoform alpha isoform X1 [K08957; EC 2.7.11.1]
- TEAD1 (104262081): transcriptional enhancer factor TEF-1-like [K09448]
- MYO1E (104255817): unconventional myosin-Ie [K10356]
- MYO1B (104255971): unconventional myosin-Ib [K10356]
- MYO1C (104259721): unconventional myosin-Ic isoform X1 [K10356]
- MYO1H (104262513): unconventional myosin-Ih [K10356]
- MYO1D (104262613): LOW QUALITY PROTEIN: unconventional myosin-Id [K10356]
- MYO7A (104255853): LOW QUALITY PROTEIN: unconventional myosin-VIIa-like [K10359]
- FMN1 (104253879): formin-1 [K10367]
- DSP (104257126): desmoplakin [K10381]
- PKP1 (104255233): plakophilin-1 [K10387]
- PKP2 (104262526): plakophilin 2 [K12642]
- YWHAB (104252271): 14-3-3 protein beta/alpha [K16197]
- YWHAQ (104252492): 14-3-3 protein theta [K16197]
- YWHAZ (104255382): 14-3-3 protein zeta [K16197]
- YWHAG (104258705): 14-3-3 protein gamma [K16198]
- YWHAH (104262816): 14-3-3 protein eta [K16198]
- PCDHAC1 (104255473): LOW QUALITY PROTEIN: protocadherin alpha-C1-like [K16493]
- PCDHAC2 (104262084): LOW QUALITY PROTEIN: protocadherin alpha-C2-like [K16493]
- 104254931: protocadherin beta [K16494]
- PCDH11X (104252538): protocadherin delta 1 [K16498]
- PCDH20 (104253560): protocadherin delta 1 [K16498]
- PCDH1 (104256856): protocadherin delta 1 [K16498]
- PCDH9 (104262575): protocadherin delta 1 [K16498]
- PCDH18 (104254156): protocadherin 12/17/18, delta 2 [K16499]
- PCDH12 (104254871): protocadherin 12/17/18, delta 2 [K16499]
- PCDH8 (104255672): protocadherin 12/17/18, delta 2 [K16499]
- PCDH17 (104257853): protocadherin 12/17/18, delta 2 [K16499]
- PCDH19 (104259502): protocadherin 12/17/18, delta 2 [K16499, K28837]
- PCDHA1 (104264127): protocadherin 12/17/18, delta 2 [K16499]
- PCDH15 (104262326): protocadherin-15 [K16500]
- FAT2 (104257717): protocadherin Fat 2 [K16506]
- FAT1 (104264452): protocadherin Fat 1 [K16506]
- DCHS2 (104255823): protocadherin-16/23 [K16507]
- DCHS1 (104257581): protocadherin-16/23 [K16507]
- FAT4 (104255345): protocadherin Fat 4 [K16669]
- 104259845: merlin-like [K16684]
- WWC1 (104257124): protein KIBRA [K16685]
- SAV1 (104257078): scaffold protein salvador [K16686]
- YAP1 (104260472): transcriptional coactivator YAP1 [K16687]
- ACTR2 (104252164): actin-related protein 2 [K17260]
- ACTR3B (104250292): actin-related protein 3B [K18584]
- ACTR3 (104256656): actin-related protein 3 [K18584]
- SHOC2 (104263215): leucine-rich repeat protein SHOC2 [K19613]
- ANKRD6 (104255274): ankyrin repeat domain-containing protein 6 isoform X1 [K21435]
- USH1C (104264985): harmonin [K21877]
- USH1G (104262642): Usher syndrome type-1G protein [K21878]
- TMC2 (104250501): transmembrane channel-like protein [K21988]
- TMC5 (104251856): transmembrane channel-like protein [K21988]
- TMC3 (104257179): transmembrane channel-like protein [K21988]
- 104258889: transmembrane channel-like protein [K21988]
- TMC7 (104262793): transmembrane channel-like protein [K21988]
- CDH26 (104257924): cadherin 26 [K22658]
- LIMA1 (104260876): LIM domain and actin-binding protein 1 [K23026]
- 104260316: Ena/VASP-like protein [K23487]
- CIB2 (104252610): calcium and integrin-binding protein 2 [K23837]
- LHFPL2 (104254055): LHFPL tetraspan subfamily member protein [K23893]
- LHFPL6 (104261356): LHFPL tetraspan subfamily member protein [K23893]
- TMIE (104253343): transmembrane inner ear expressed protein [K23907]
- PKP3 (104258075): plakophilin 3 [K28841]

This pathway is Cadherin signaling - Gavia stellata (red-throated loon).
KEGG pathway gste04519
